# Protein export - Buteo buteo (common buzzard)
KEGG pathway bbut03060
Organism: Buteo buteo (common buzzard) (Eukaryotes > Animals > Birds > Accipitriformes)
Genes are placed on KEGG's reference pathway by orthology. The organism may not use every step.
Class: Genetic Information Processing > Folding, sorting and degradation

The protein export is the active transport of proteins from the cytoplasm to the exterior of the cell, or to the periplasmic compartment in Gram-negative bacteria. The sec dependent pathway is the general protein export system that transports newly synthesized proteins into or across the cell membrane. The translocation channel is formed from a conserved trimeric membrane protein complex, called the Sec61/SecY complex. The twin-arginine translocation (Tat) pathway is another protein transport system that transports folded proteins in bacteria, archaea, and chloroplasts. Many Tat systems comprise three functionally different membrane proteins, TatA, TatB, and TatC, but TatA and TatE seem to have overlapping functions, with TatA having by far the more important role.

Genes
  OXA1L (142025859): mitochondrial inner membrane protein OXA1L isoform X1 [K03217]
  BAG6 (142026157): LOW QUALITY PROTEIN: large proline-rich protein BAG6 [K23390]
  SEC11C (142026674): signal peptidase complex catalytic subunit SEC11C [K13280; EC 3.4.21.89]
  SRP19 (142026772): signal recognition particle 19 kDa protein [K03105]
  SEC61B (142028883): protein transport protein Sec61 subunit beta [K09481]
  SEC61A2 (142029727): protein transport protein Sec61 subunit alpha isoform X1 [K10956]
  GET3 (142030567): ATPase GET3 isoform X1 [K01551; EC 7.3.2.7, 7.3.-.-]
  SPCS3 (142031194): signal peptidase complex subunit 3 [K12948; EC 3.4.-.-]
  SRP72 (142032071): signal recognition particle subunit SRP72 [K03108]
  142032109: signal recognition particle subunit SRP54 [K03106; EC 3.6.5.4]
  SRP14 (142032160): signal recognition particle 14 kDa protein [K03104]
  SEC62 (142032585): translocation protein SEC62 [K12275]
  SRPRB (142032897): signal recognition particle receptor subunit beta [K12272]
  GET1 (142033618): guided entry of tail-anchored proteins factor 1 [K22384]
  SRPRA (142034171): signal recognition particle receptor subunit alpha [K13431]
  SGTA (142035597): small glutamine-rich tetratricopeptide repeat-containing protein alpha [K16365]
  TMEM208 (142036831): transmembrane protein 208 [K27164]
  SRP9 (142037880): signal recognition particle 9 kDa protein isoform X1 [K03109]
  SRP68 (142038798): signal recognition particle subunit SRP68 [K03107]
  SEC11A (142039269): signal peptidase complex catalytic subunit SEC11A isoform X1 [K13280; EC 3.4.21.89]
  SEC63 (142039788): translocation protein SEC63 homolog [K09540]
  IMMP1L (142040368): mitochondrial inner membrane protease subunit 1 isoform X1 [K09647; EC 3.4.21.-]
  SPCS2 (142041449): signal peptidase complex subunit 2 [K12947; EC 3.4.-.-]
  SEC61A1 (142042561): protein transport protein Sec61 subunit alpha isoform X1 [K10956]
  UBA7 (142042594): ubiquitin-like modifier-activating enzyme 7 isoform X1 [K03108]
  SPCS1 (142042845): signal peptidase complex subunit 1 [K12946; EC 3.4.-.-]
  SEC61G (142043491): protein transport protein Sec61 subunit gamma [K07342]
  HSPA5 (142043591): endoplasmic reticulum chaperone BiP [K09490; EC 5.6.1.10]
  GET4 (142045105): Golgi to ER traffic protein 4 homolog isoform X1 [K23387]
  IMMP2L (142045519): mitochondrial inner membrane protease subunit 2 isoform X1 [K09648; EC 3.4.21.-]
